Organism: Parafrankia soli. Proteins placed by automatic annotation (unreviewed entries).

Sub-pathway: (S)-allantoin from urate
Step 1 of 3: factor independent urate hydroxylase (EC 1.7.3.3). Genes: BBK14_15855 (A0A1S1QFG9)
  urate + O2 + H2O = 5-hydroxyisourate + H2O2 [RHEA:21368]

Pathway: urate degradation (purine metabolism) in Parafrankia soli.
